Organism: Caballeronia pedi. Proteins placed by automatic annotation (unreviewed entries).

Member: aldose 1-epimerase (EC 5.1.3.3). Genes: AWB80_00729 (A0A157ZF86), AWB80_00946 (A0A157ZJM1)
  alpha-D-glucose = beta-D-glucose [RHEA:10264]

Pathway: hexose metabolism (carbohydrate metabolism) in Caballeronia pedi.
